N(7)-methylguanine-tRNA biosynthesis in Hyphomicrobium album

Class: tRNA modification. Proteins placed by automatic annotation (unreviewed entries).

Member: tRNA (guanine(46)-N(7))-methyltransferase (EC 2.1.1.33). Genes: trmB (GIW81_09730, A0A6I3KL01)
  guanosine(46) in tRNA + S-adenosyl-L-methionine = N(7)-methylguanosine(46) in tRNA + S-adenosyl-L-homocysteine [RHEA:42708]
